Pathway: Sulfur metabolism - Marinitoga aeolica
KEGG pathway maeo00920
Organism: Marinitoga aeolica (Prokaryotes > Bacteria > Thermotogota > Marinitoga)
Projected from a reference pathway through KEGG orthologs, so not all of it need apply to this organism.
Only part of this genome's gene assignments is listed here.
Class: Metabolism > Energy metabolism

Reactions
- 3'-Phosphoadenylyl sulfate => Adenylyl sulfate. 3'-Phosphoadenylyl sulfate + H2O <=> Adenylyl sulfate + Orthophosphate (R00508, EC 3.1.3.7). Catalysed by bifunctional oligoribonuclease and PAP phosphatase NrnA: JRV97_00500.
